A KEGG organism pathway
Organism: Arvicola amphibius (Eurasian water vole) (Eukaryotes > Animals > Mammals > Rodents)
Genes are placed on KEGG's reference pathway by orthology. The organism may not use every step.

[Interactions and regulation (reference wiring, genes placed by orthology)]
The complex of Wasf1 + Abi2/119807223 [ABI2] + Brk1 + Nckap1/Nckap1l + Cyfip1/Cyfip2 activates Arpc5l group (Arpc5l, Arpc5, Arpc4, Arpc3, Arpc1b, Arpc1a, Actr3b, Actr3, Actr2, Arpc2, 119805480 [ARPC3], 119805125 [ARPC1A_B], 119815289 [ARPC1A_B]).
Arpc5l group activates Actg1/Actb.
Wnt16 group (Wnt16, Wnt4, Wnt1, Wnt2b, Wnt2, Wnt3, Wnt5b, Wnt5a, Wnt6, Wnt7a, Wnt7b, Wnt8b, Wnt8a, Wnt10a, Wnt10b, Wnt11, Wnt9b, Wnt9a) activates the complex of Lrp6/Lrp5 + Fzd9 group (Fzd9, Fzd10, Fzd2, Fzd8, Fzd5, Fzd3, Fzd7, Fzd1, Fzd4, Fzd6).
The complex of Lrp6/Lrp5 + Fzd9 group activates Dvl2/Dvl1/Dvl3.
Dvl2/Dvl1/Dvl3 inhibits the complex of Gsk3b + Axin1/Axin2 + Apc2/Apc.
Cdh2 group (Cdh2, Cdh3, Cdh4, Cdh5, Cdh7, Cdh11, Cdh12, Cdh13, Cdh15, Cdh16, Cdh17, Cdh18, Cdh20, Cdh19, Cdh23, Cdh22, Cdh1, 119809712 [CDH10], 119814308 [CDH26]) dissociates from Ctnnd1/Ctnnd2 and Ctnnb1.
Ctnnd1/Ctnnd2 activates Vav3/Vav1/Vav2.
Ctnnd1/Ctnnd2 inhibits Rhoa/119807840 [RHOA].
Vav3/Vav1/Vav2 activates Cdc42/119806427 [CDC42] and Rac1 group (Rac1, Rac2, Rac3, 119814535 [RAC1]).
Rhoa/119807840 [RHOA] activates Rock1/Rock2.
Rock1/Rock2 indirectly activates Chuk/Ikbkb/Ikbkg.
Chuk/Ikbkb/Ikbkg phosphorylates Nfkbia.
Nfkbia dissociates from the complex of Nfkb1 + Rela.
Ctnnb1 indirectly activates Ctnnb1.
Ctnnb1 dissociates from Ctnna2/Ctnna1/Ctnna3.
Ctnnb1 activates the complex of Lef1 group (Lef1, Tcf7, Tcf7l2, Tcf7l1) + Crebbp/Ep300.
Ctnna2/Ctnna1/Ctnna3 inhibits Chuk/Ikbkb/Ikbkg.
Gsk3b inhibits Ctnnb1 by phosphorylation.
The complex of Pcdhac2 group (Pcdhac2, Pcdhac1, 119814416 [PCDHA], 119815326 [PCDHA], 119815327 [PCDHA], 119815328 [PCDHA], 119815329 [PCDHA], 119815330 [PCDHA], 119815331 [PCDHA], 119815332 [PCDHA], 119815333 [PCDHA], 119815334 [PCDHA], 119815335 [PCDHA], 119815336 [PCDHA], 121677201 [PCDHA]) + 119814354 [PCDHB]/119814457 [PCDHB] + Pcdhgc4/119814114 [PCDHGC] inhibits Ptk2b and Ptk2.
Ptk2b inhibits Rac1 group.
Ptk2b inhibits Gsk3b by phosphorylation.
Rac1 group activates Wasf1.
Pcdhgc4/119814114 [PCDHGC] indirectly activates Axin1/Axin2.
Axin1/Axin2 activates the complex of Gsk3b + Apc2/Apc + Csnk1a1.
Pcdhgc4/119814114 [PCDHGC] inhibits Ctnnb1.
Ppp1r1b inhibits Ppp1ca group (Ppp1ca, Ppp1cb, Ppp1cc, 119804974 [PPP1C]).
Cdh2 group binds Ctnnb1, Jup and Ctnnd1/Ctnnd2.
Cdh2 group activates Egfr/Erbb2, Fgfr1, Met, Flt4/Kdr, Igf1r and Pdgfra/Pdgfrb.
Ctnnd1/Ctnnd2 activates Arhgap35.
Arhgap35 inhibits Rhoa/119807840 [RHOA].
Jup binds Ctnna2/Ctnna1/Ctnna3.
Ctnna2/Ctnna1/Ctnna3 binds Ajuba/Limd1/Wtip, Actg1/Actb and Fmn1 group (Fmn1, Afdn, Lima1, Tjp1, Vcl, Actn1, Actn4).
Ctnna2/Ctnna1/Ctnna3 activates the complex of Wwc1 + Nf2.
Ajuba/Limd1/Wtip indirectly activates the complex of Tead2/Tead1/Tead4 + Yap1/Wwtr1.
Ajuba/Limd1/Wtip inhibits the complex of Lats2/Lats1 + Mob1a/Mob1b.
The complex of Lats2/Lats1 + Mob1a/Mob1b inhibits the complex of Tead2/Tead1/Tead4 + Yap1/Wwtr1 by phosphorylation.
Fmn1 group binds Actg1/Actb.
Ctnnb1 binds Ctnna2/Ctnna1/Ctnna3.
Wwc1 activates the complex of Lats2/Lats1 + Mob1a/Mob1b.
Nf2 activates the complex of Sav1 + Stk3.
The complex of Sav1 + Stk3 activates Lats2/Lats1 by phosphorylation.
Pcdh9 group (Pcdh9, Pcdh20, Pcdh11x, Pcdh7, Pcdh1) inhibits Ppp1ca group and Ctnnb1.
Pcdh8 group (Pcdh8, Pcdh17, Pcdh19, Pcdh12, Pcdh18, Pcdh10) indirectly activates the complex of Gsk3b + Apc2/Apc + Csnk1a1.
Pcdh8 group activates Taok2/Taok1/Taok3.
Pcdh8 group binds Cdh2/Cdh11.
Taok2/Taok1/Taok3 activates Map2k3 by phosphorylation.
Map2k3 activates Mapk11 group (Mapk11, Mapk12, Mapk13, Mapk14) by phosphorylation.
Mapk11 group activates the complex of Cdh2 + Pcdh8 group + Taok2/Taok1/Taok3.
Egfr/Erbb2 indirectly activates Rras2 group (Rras2, Mras, Hras, Kras, Nras, Rras, 119804230 [KRAS]).
Rras2 group activates Raf1/119805902 [RAF1].
Raf1/119805902 [RAF1] activates Map2k1/Map2k2 by phosphorylation.
Map2k1/Map2k2 activates Mapk3/Mapk1 by phosphorylation.
Pcdh8 group binds Cdh2 and the complex of Wasf1 + Abi2/119807223 [ABI2] + Brk1 + Nckap1/Nckap1l + Cyfip1/Cyfip2.
The complex of Wasf1 + Abi2/119807223 [ABI2] + Brk1 + Nckap1/Nckap1l + Cyfip1/Cyfip2 activates Arpc5l group.
Actg1/Actb indirectly activates Cdh2 and Gabrr3 group (Gabrr3, Gabrr2, Gabra5, Gabra3, Gabra6, Gabra1, Gabra4, Gabra2, Gabrb3, Gabrb2, Gabrb1, Gabrd, Gabre, Gabrg3, Gabrg2, Gabrg1, Gabrp, Gabrq, 119826569 [GABRR]).
Pcdh8 group binds Gabrr3 group.
Dsg1 binds Erbin.
Erbin inhibits Shoc2.
Shoc2 activates Rras2 group.
Dsg3 binds Pkp1.
Pkp1 inhibits the complex of Ywhaq group (Ywhaq, Ywhab, Ywhaz, Ywhae, Ywhah, Ywhag, 119804234 [YWHAB_Q_Z], 119826292 [YWHAB_Q_Z]) + Yap1/Wwtr1.
Pkp2 indirectly activates Yap1/Wwtr1.
Pcdh15 binds Cdh23.
Cdh23 binds Ush1c/Ush1g.
Ush1c/Ush1g binds Myo1a group (Myo1a, Myo1b, Myo1e, Myo1c, Myo1d, Myo1g, Myo1f, Myo1h, Myo7a).
Cdh23 binds Pcdh15.
Pcdh15 binds the complex of Lhfpl3 group (Lhfpl3, Lhfpl1, Lhfpl4, Lhfpl2, Lhfpl5, Lhfpl6) + Tmie + Tmc3 group (Tmc3, Tmc6, Tmc8, Tmc2, Tmc1, Tmc4, Tmc7, Tmc5) + Cib2.
Wnt16 group activates the complex of Lrp6/Lrp5 + Fzd9 group.
The complex of Lrp6/Lrp5 + Fzd9 group indirectly activates Ctnnb1.
Ctnnb1 activates the complex of Lef1 group + Crebbp/Ep300.
The complex of Dsg4 group (Dsg4, Dsg1, Dsg2, Dsg3) + Dsc1/Dsc2 binds the complex of Pkp3/Pkp1/Pkp2 + Dsp + Jup.
The complex of Dsg4 group + Dsc1/Dsc2 indirectly activates Gja1 and Scn3b group (Scn3b, Scn1b, Scn2b, Scn4b, Scn5a).
The complex of Pkp3/Pkp1/Pkp2 + Dsp + Jup binds Krt15 group (Krt15, Krt39, Krt84, Krt5, Des, Vim, 119811891 [KRT1], 119813221 [KRT1]).
Jup inhibits Ctnnb1.
Dchs1/Dchs2 binds Fat4.
Fat4 binds Amotl1/Amotl2, the complex of Mpdz + Pals1 and Atn1/Rere.
Celsr3/Celsr2/Celsr1 binds the complex of Celsr3/Celsr2/Celsr1 + Vangl1/Vangl2.
Fat3/Fat1/Fat2 binds Atn1/Rere, Abi2 group (Abi2, Nckap1, Nckap1l, Cyfip1, Cyfip2, Brk1, Wasf1, 119807223 [ABI2]) and Evl/Enah/Vasp.
Vangl1/Vangl2 activates Prickle3 group (Prickle3, Prickle2, Prickle1, Prickle4).
Wnt5b/Wnt5a/Wnt11 activates the complex of Celsr3/Celsr2/Celsr1 + Fzd9 group.
The complex of Celsr3/Celsr2/Celsr1 + Fzd9 group activates the complex of Dvl2/Dvl1/Dvl3 + Ankrd6.
The complex of Dvl2/Dvl1/Dvl3 + Ankrd6 activates Daam1/Daam2.
The complex of Dvl2/Dvl1/Dvl3 + Ankrd6 indirectly activates Rac1 group.
Daam1/Daam2 dissociates from Rhoa/119807840 [RHOA].
Rhoa/119807840 [RHOA] indirectly activates Mapk9/Mapk10/Mapk8.
Rac1 group indirectly activates Mapk9/Mapk10/Mapk8.

[Genes]
Wnt2b (119801133): protein Wnt-2b [K00182]
Wnt2 (119807630): protein Wnt-2 [K00182]
Wnt3 (119813159): proto-oncogene Wnt-3 [K00312]
Wnt4 (119817378): protein Wnt-4 [K00408]
Wnt5b (119808280): protein Wnt-5b [K00444]
Wnt5a (119827774): protein Wnt-5a isoform X1 [K00444]
Wnt6 (119821641): protein Wnt-6 [K00445]
Wnt7a (119808152): protein Wnt-7a [K00572]
Wnt7b (119823832): protein Wnt-7b isoform X1 [K00572]
Wnt8b (119801469): protein Wnt-8b [K00714]
Wnt8a (119815317): protein Wnt-8a [K00714]
Wnt9b (119812884): protein Wnt-9b [K01064]
Wnt9a (119813175): protein Wnt-9a [K01064]
Wnt10a (119821609): protein Wnt-10a [K01357]
Wnt10b (119823873): protein Wnt-10b [K01357]
Wnt11 (119802903): protein Wnt-11 isoform X1 [K01384]
Wnt16 (119808392): protein Wnt-16 [K01558]
Apc2 (119800867): adenomatous polyposis coli protein 2 isoform X1 [K02085]
Apc (119815778): adenomatous polyposis coli protein [K02085]
Ctnnb1 (119808978): catenin beta-1 [K02105]
Axin1 (119813237): axin-1 isoform X1 [K02157]
Fzd2 (119813185): frizzled-2 [K02235]
Fzd3 (119800348): frizzled-3 [K02329]
Dvl2 (119811174): segment polarity protein dishevelled homolog DVL-2 isoform X1 [K02353]
Dvl1 (119816593): segment polarity protein dishevelled homolog DVL-1 isoform X1 [K02353]
Dvl3 (119824840): segment polarity protein dishevelled homolog DVL-3 isoform X1 [K02353]
Fzd4 (119802675): frizzled-4 [K02354]
Fzd8 (119802282): frizzled-8 [K02375]
Fzd5 (119820296): frizzled-5 [K02375]
Fzd6 (119822803): frizzled-6 [K02376]
Fzd7 (119803883): frizzled-7 [K02432]
Fzd1 (119803894): frizzled-1 [K02432]
Nfkb1 (119801102): nuclear factor NF-kappa-B p105 subunit isoform X1 [K02580]
Tcf7 (119812304): transcription factor 7 isoform X1 [K02620]
Hras (119800249): GTPase HRas isoform X1 [K02833]
Fzd9 (119825464): frizzled-9 [K02842]
Fzd10 (119825673): frizzled-10 [K02842]
Lrp6 (119806598): low-density lipoprotein receptor-related protein 6 [K03068]
Lrp5 (119825088): low-density lipoprotein receptor-related protein 5 [K03068]
Gsk3b (119824224): LOW QUALITY PROTEIN: glycogen synthase kinase-3 beta [K03083; EC 2.7.11.26]
Wnt1 (119824043): proto-oncogene Wnt-1 [K03209]
Egfr (119812357): epidermal growth factor receptor isoform X1 [K04361; EC 2.7.10.1]
Fgfr1 (119811944): fibroblast growth factor receptor 1 isoform X1 [K04362; EC 2.7.10.1]
Pdgfra (119807129): platelet-derived growth factor receptor alpha [K04363; EC 2.7.10.1]
119805902: RAF proto-oncogene serine/threonine-protein kinase [K04366; EC 2.7.11.1]
Raf1 (119808272): RAF proto-oncogene serine/threonine-protein kinase isoform X1 [K04366; EC 2.7.11.1]
Map2k1 (119809903): dual specificity mitogen-activated protein kinase kinase 1 [K04368; EC 2.7.12.2]
Map2k2 (119827491): dual specificity mitogen-activated protein kinase kinase 2 [K04369; EC 2.7.12.2]
Mapk3 (119813356): mitogen-activated protein kinase 3 [K04371; EC 2.7.11.24]
Mapk1 (119824680): mitogen-activated protein kinase 1 [K04371; EC 2.7.11.24]
Axin2 (119813003): axin-2 [K04385]
119814535: Ras-related C3 botulinum toxin substrate 1 [K04392]
Rac1 (119824999): ras-related C3 botulinum toxin substrate 1 isoform X1 [K04392]
119806427: cell division control protein 42 homolog [K04393]
Cdc42 (119816496): cell division control protein 42 homolog [K04393]
Stk3 (119822913): serine/threonine-protein kinase 3 [K04412]
Taok2 (119810634): serine/threonine-protein kinase TAO2 isoform X1 [K04429; EC 2.7.11.1]
Taok1 (119811271): LOW QUALITY PROTEIN: serine/threonine-protein kinase TAO1 [K04429; EC 2.7.11.1]
Taok3 (119824725): serine/threonine-protein kinase TAO3 [K04429; EC 2.7.11.1]
Map2k3 (119813155): dual specificity mitogen-activated protein kinase kinase 3 [K04432; EC 2.7.12.2]
Mapk9 (119811270): LOW QUALITY PROTEIN: mitogen-activated protein kinase 9 [K04440; EC 2.7.11.24]
Mapk10 (119813574): mitogen-activated protein kinase 10 [K04440; EC 2.7.11.24]
Mapk8 (119827427): mitogen-activated protein kinase 8 isoform X1 [K04440; EC 2.7.11.24]
Mapk11 (119822988): mitogen-activated protein kinase 11 [K04441; EC 2.7.11.24]
Mapk12 (119823276): mitogen-activated protein kinase 12 [K04441; EC 2.7.11.24]
Mapk13 (119823839): mitogen-activated protein kinase 13 isoform X1 [K04441; EC 2.7.11.24]
Mapk14 (119823840): mitogen-activated protein kinase 14 isoform X1 [K04441; EC 2.7.11.24]
Chuk (119816335): inhibitor of nuclear factor kappa-B kinase subunit alpha isoform X1 [K04467; EC 2.7.11.10]
Tcf7l1 (119807723): transcription factor 7-like 1 isoform X1 [K04490]
Tcf7l2 (119806595): transcription factor 7-like 2 isoform X1 [K04491]
Lef1 (119800683): lymphoid enhancer-binding factor 1 [K04492]
Crebbp (119811558): LOW QUALITY PROTEIN: CREB-binding protein [K04498; EC 2.3.1.48]
Ep300 (119822927): histone acetyltransferase p300 [K04498; EC 2.3.1.48]
Psen1 (119818546): presenilin-1 [K04505; EC 3.4.23.-]
Vangl1 (119800857): vang-like [K04510]
Vangl2 (119828043): vang-like [K04510]
Prickle3 (119805159): prickle [K04511]
Prickle2 (119808077): prickle [K04511]
Prickle1 (119822789): prickle [K04511]
Prickle4 (119823722): prickle [K04511]
Daam1 (119818598): dishevelled associated activator of morphogenesis [K04512]
Daam2 (119822369): dishevelled associated activator of morphogenesis [K04512]
119807840: Ras homolog gene family, member A [K04513]
Rhoa (119810493): transforming protein RhoA [K04513]
Rock1 (119814203): rho-associated protein kinase 1 isoform X1 [K04514; EC 2.7.11.39]
Psen2 (119827510): presenilin-2 isoform X1 [K04522; EC 3.4.23.-]
Celsr1 (119822879): cadherin EGF LAG seven-pass G-type receptor 1 isoform X1 [K04600]
Celsr2 (119800889): cadherin EGF LAG seven-pass G-type receptor 2 [K04601]
Celsr3 (119809102): cadherin EGF LAG seven-pass G-type receptor 3 isoform X1 [K04602]
Nfkbia (119818958): NF-kappa-B inhibitor alpha [K04734]
Rela (119803437): transcription factor p65 isoform X1 [K04735]
Scn5a (119809507): voltage-gated sodium channel type V alpha [K04838]
Scn1b (119821459): voltage-gated sodium channel type I beta [K04845]
Scn2b (119810731): voltage-gated sodium channel type II beta [K04846]
Scn3b (119810564): voltage-gated sodium channel type III beta [K04847]
Scn4b (119808695): voltage-gated sodium channel type IV beta [K04848]
Erbb2 (119811725): receptor tyrosine-protein kinase erbB-2 [K05083; EC 2.7.10.1]
Igf1r (119802616): insulin-like growth factor 1 receptor [K05087; EC 2.7.10.1]
Pdgfrb (119815474): platelet-derived growth factor receptor beta isoform X1 [K05089; EC 2.7.10.1]
Flt4 (119813056): vascular endothelial growth factor receptor 3 [K05097; EC 2.7.10.1]
Kdr (119813736): vascular endothelial growth factor receptor 2 [K05098; EC 2.7.10.1]
Met (119806540): hepatocyte growth factor receptor [K05099; EC 2.7.10.1]
Ryk (119810470): RYK receptor-like tyrosine kinase [K05128; EC 2.7.10.1]
Gabra5 (119802687): gamma-aminobutyric acid receptor subunit alpha-5 [K05175]
Gabra3 (119805328): gamma-aminobutyric acid receptor subunit alpha-3 [K05175]
Gabra6 (119812314): gamma-aminobutyric acid receptor subunit alpha-6 isoform X1 [K05175]
Gabra1 (119812481): gamma-aminobutyric acid receptor subunit alpha-1 [K05175]
Gabra4 (119815659): gamma-aminobutyric acid receptor subunit alpha-4 isoform X1 [K05175]
Gabra2 (119818724): gamma-aminobutyric acid receptor subunit alpha-2 isoform X1 [K05175]
Gabrb3 (119802776): gamma-aminobutyric acid receptor subunit beta-3 isoform X1 [K05181]
Gabrb2 (119812228): LOW QUALITY PROTEIN: gamma-aminobutyric acid receptor subunit beta-2 [K05181]
Gabrb1 (119825579): gamma-aminobutyric acid receptor subunit beta-1 isoform X1 [K05181]
Gabrd (119817945): gamma-aminobutyric acid receptor subunit delta [K05184]
Gabre (119805308): gamma-aminobutyric acid receptor subunit epsilon [K05185]
Gabrg3 (119802643): gamma-aminobutyric acid receptor subunit gamma-3 [K05186]
Gabrg2 (119812359): LOW QUALITY PROTEIN: gamma-aminobutyric acid receptor subunit gamma-2 [K05186]
Gabrg1 (119819934): gamma-aminobutyric acid receptor subunit gamma-1 [K05186]
Gabrp (119813434): gamma-aminobutyric acid receptor subunit pi [K05189]
Gabrr3 (119825535): gamma-aminobutyric acid receptor subunit rho-3 [K05190]
Gabrr2 (119826518): gamma-aminobutyric acid receptor subunit rho-2 [K05190]
119826569: gamma-aminobutyric acid receptor subunit rho-1 isoform X1 [K05190]
Gabrq (119805524): LOW QUALITY PROTEIN: gamma-aminobutyric acid receptor subunit theta [K05192]
Atn1 (119807646): atrophin-1 (dentatorubral-pallidoluysian atrophy protein) [K05626]
Rere (119816417): arginine-glutamic acid dipeptide repeats protein [K05628]
Cdh1 (119802116): cadherin-1 [K05689]
Ctnnd1 (119818829): catenin (cadherin-associated protein), delta 1 [K05690]
Ctnna2 (119806837): catenin alpha-2 isoform X1 [K05691]
Ctnna1 (119814100): catenin alpha-1 [K05691]
Ctnna3 (119822763): catenin alpha-3 [K05691]
Actg1 (119811081): actin, cytoplasmic 2 [K05692]
Actb (119825660): actin, cytoplasmic 1 [K05692]
Actn1 (119818917): alpha-actinin-1 isoform X1 [K05699]
Actn4 (119820444): alpha-actinin-4 [K05699]
Vcl (119799742): vinculin isoform X1 [K05700]
Tjp1 (119802555): tight junction protein ZO-1 isoform X1 [K05701]
Afdn (119820228): LOW QUALITY PROTEIN: afadin [K05702]
Ptk2 (119823930): focal adhesion kinase 1 isoform X1 [K05725; EC 2.7.10.2]
Vav3 (119800879): guanine nucleotide exchange factor VAV3 [K05730]
Vav1 (119812605): proto-oncogene vav [K05730]
Vav2 (119818632): guanine nucleotide exchange factor VAV2 isoform X1 [K05730]
Arhgap35 (119820528): rho GTPase-activating protein 35 [K05732]
Enah (119827581): enabled [K05746]
Cyfip1 (119802897): cytoplasmic FMR1 interacting protein [K05749]
Cyfip2 (119811824): cytoplasmic FMR1 interacting protein [K05749]
Nckap1 (119818563): NCK-associated protein 1 [K05750]
Nckap1l (119823359): NCK-associated protein 1 [K05750]
119807223: abl interactor 2 [K05751]
Abi2 (119820506): abl interactor 2 [K05751]
Brk1 (119808164): chromosome 3 open reading frame 10 [K05752]
Wasf1 (119821196): WAS protein family, member 1 [K05753]
Arpc5l (119819611): actin-related protein 2/3 complex subunit 5-like protein [K05754]
Arpc5 (119828102): actin-related protein 2/3 complex subunit 5 [K05754]
Arpc4 (119806617): actin-related protein 2/3 complex subunit 4 [K05755]
119805480: actin related protein 2/3 complex, subunit 3 [K05756]
Arpc3 (119825591): actin-related protein 2/3 complex subunit 3 [K05756]
119805125: actin related protein 2/3 complex, subunit 1A/1B [K05757]
119815289: actin related protein 2/3 complex, subunit 1A/1B [K05757]
Arpc1b (119824722): actin-related protein 2/3 complex subunit 1B [K05757]
Arpc1a (119825040): actin-related protein 2/3 complex subunit 1A [K05757]
Arpc2 (119820838): actin-related protein 2/3 complex subunit 2 [K05758]
Ptk2b (119799720): protein-tyrosine kinase 2-beta isoform X1 [K05871; EC 2.7.10.2]
Pals1 (119818962): MAGUK p55 subfamily member 5 isoform X1 [K06091]
Mpdz (119816888): multiple PDZ domain protein isoform X1 [K06095]
Amotl1 (119809648): angiomotin-like protein 1 isoform X1 [K06104]
Amotl2 (119810376): angiomotin-like protein 2 isoform X1 [K06104]
Psenen (119821170): gamma-secretase subunit PEN-2 isoform X1 [K06170]
119821506: gamma-secretase subunit PEN-2-like [K06170]
Ncstn (119827899): nicastrin [K06171]
Aph1a (119800918): LOW QUALITY PROTEIN: gamma-secretase subunit APH-1A [K06172]
Aph1b (119810336): gamma-secretase subunit APH-1B [K06172]
Ppp1ca (119801984): serine/threonine-protein phosphatase PP1-alpha catalytic subunit [K06269; EC 3.1.3.16]
119804974: serine/threonine-protein phosphatase PP1-gamma catalytic subunit-like [K06269; EC 3.1.3.16]
Ppp1cb (119807529): serine/threonine-protein phosphatase PP1-beta catalytic subunit [K06269; EC 3.1.3.16]
Ppp1cc (119825387): serine/threonine-protein phosphatase PP1-gamma catalytic subunit [K06269; EC 3.1.3.16]
Vasp (119821529): vasodilator-stimulated phosphoprotein isoform X1 [K06274]
Cdh5 (119802228): cadherin 5, type 2, VE-cadherin [K06533]
Ywhae (119812405): 14-3-3 protein epsilon [K06630]
Mob1a (119806594): MOB kinase activator 1 [K06685]
Mob1b (119817684): MOB kinase activator 1 [K06685]
Adam10 (119809064): disintegrin and metalloproteinase domain-containing protein 10 [K06704; EC 3.4.24.81]
Cdh2 (119814337): LOW QUALITY PROTEIN: cadherin-2 [K06736]
Cdh3 (119802041): cadherin 3, type 1, P-cadherin [K06796]
Cdh4 (119814699): cadherin 4, type 1, R-cadherin [K06797]
Cdh7 (119827481): cadherin 7, type 2 [K06799]
119809712: cadherin 10, type 2, T2-cadherin [K06802]
Cdh11 (119801928): cadherin 11, type 2, OB-cadherin [K06803]
Cdh12 (119809188): cadherin 12, type 2, N-cadherin 2 [K06804]
Cdh18 (119809711): cadherin 18, type 2 [K06805]
Cdh19 (119827939): cadherin 19, type 2 [K06806]
Cdh20 (119827533): cadherin 20, type 2 [K06807]
Cdh13 (119802070): cadherin-13 [K06808]
Cdh15 (119802301): cadherin 15, M-cadherin [K06809]
Cdh16 (119802036): cadherin 16, KSP-cadherin [K06810]
Cdh17 (119826566): cadherin-17 [K06811]
Cdh22 (119815538): cadherin 22 [K06812]
Cdh23 (119822734): cadherin 23 [K06813]
Ikbkb (119812324): inhibitor of nuclear factor kappa-B kinase subunit beta [K07209; EC 2.7.11.10]
Ikbkg (119804668): NF-kappa-B essential modulator isoform X1 [K07210]
Gja1 (119821534): gap junction alpha-1 protein [K07372]
Dsg1 (119815448): desmoglein 1 [K07596]
Dsg2 (119814371): desmoglein 2 [K07597]
Dsg3 (119815513): desmoglein 3 [K07598]
Dsg4 (119815302): desmoglein 4 [K07599]
Dsc1 (119814826): desmocollin 1 [K07600]
Dsc2 (119814383): desmocollin 2 [K07601]
119811891: keratin, type I cytoskeletal 42 [K07604]
Krt15 (119812165): keratin, type I cytoskeletal 15 [K07604]
Krt39 (119812702): keratin, type I cytoskeletal 39 [K07604]
119813221: keratin, type I cytoskeletal 20 [K07604]
Krt84 (119822396): keratin, type II cuticular Hb4 [K07605]
Krt5 (119822446): keratin, type II cytoskeletal 5 [K07605]
Vim (119817802): vimentin [K07606]
Des (119820605): desmin [K07610]
119804230: GTPase KRas [K07827]
Kras (119806318): GTPase KRas isoform X1 [K07827]
Nras (119801497): GTPase NRas [K07828]
Rras (119802651): ras-related protein R-Ras [K07829]
Rras2 (119800706): ras-related protein R-Ras2 [K07830]
Mras (119810543): ras-related protein M-Ras [K07831]
Rac2 (119822752): ras-related C3 botulinum toxin substrate 2 [K07860]
Rac3 (119812100): ras-related C3 botulinum toxin substrate 3 isoform X1 [K07861]
Lats2 (119800222): serine/threonine-protein kinase LATS1/2 [K08791; EC 2.7.11.1]
Lats1 (119820355): serine/threonine-protein kinase LATS1/2 [K08791; EC 2.7.11.1]
Csnk1a1 (119814283): casein kinase I isoform X1 [K08957; EC 2.7.11.1]
Tead2 (119802629): transcriptional enhancer factor [K09448]
Tead1 (119806713): transcriptional enhancer factor [K09448]
Tead4 (119807113): transcriptional enhancer factor [K09448]
Jup (119813289): junction plakoglobin [K10056]
Myo1a (119803399): unconventional myosin-Ia [K10356]
Myo1b (119803983): unconventional myosin-Ib isoform X1 [K10356]
Myo1e (119809153): unconventional myosin-Ie isoform X1 [K10356]
Myo1c (119811798): unconventional myosin-Ic isoform X1 [K10356]
Myo1d (119812342): unconventional myosin-Id [K10356]
Myo1g (119813320): unconventional myosin-Ig isoform X1 [K10356]
Myo1f (119813534): unconventional myosin-If [K10356]
Myo1h (119824425): unconventional myosin-Ih [K10356]
Myo7a (119802754): myosin VIIa [K10359]
Fmn1 (119814448): formin 1 [K10367]
Dsp (119816825): desmoplakin [K10381]
Pkp1 (119828014): plakophilin 1 [K10387]
Pkp2 (119824863): plakophilin 2 [K12642]
Erbin (119809210): erbb2-interacting protein [K12796]
Ppp1r1b (119813015): protein phosphatase 1 regulatory subunit 1B isoform X1 [K15494]
119804234: 14-3-3 protein beta/theta/zeta [K16197]
Ywhaq (119808319): 14-3-3 protein theta [K16197]
Ywhab (119815003): LOW QUALITY PROTEIN: 14-3-3 protein beta/alpha [K16197]
Ywhaz (119823278): 14-3-3 protein zeta/delta [K16197]
119826292: 14-3-3 protein beta/theta/zeta [K16197]
Ywhah (119804628): 14-3-3 protein eta [K16198]
Ywhag (119825607): 14-3-3 protein gamma [K16198]
Pcdhac2 (119814134): LOW QUALITY PROTEIN: protocadherin alpha-C2 [K16493]
Pcdhac1 (119814135): LOW QUALITY PROTEIN: protocadherin alpha-C1 [K16493]
119814416: LOW QUALITY PROTEIN: protocadherin alpha-6-like [K16493]
119815326: protocadherin alpha-1-like [K16493]
119815327: protocadherin alpha-2-like [K16493]
119815328: protocadherin alpha-3-like [K16493]
119815329: protocadherin alpha-4 [K16493]
119815330: protocadherin alpha-5-like [K16493]
119815331: LOW QUALITY PROTEIN: protocadherin alpha-7-like [K16493]
119815332: protocadherin alpha-8-like [K16493]
119815333: protocadherin alpha-7-like [K16493]
119815334: LOW QUALITY PROTEIN: protocadherin alpha-9-like [K16493]
119815335: protocadherin alpha-10 [K16493]
119815336: protocadherin alpha-11-like [K16493]
121677201: protocadherin alpha-13-like [K16493]
119814354: protocadherin beta-11-like [K16494]
119814457: protocadherin beta-4-like [K16494]
119814114: protocadherin gamma subfamily C [K16497]
Pcdhgc4 (119814291): protocadherin gamma subfamily C [K16497]
Pcdh9 (119800246): protocadherin-9 isoform X1 [K16498]
Pcdh20 (119800515): protocadherin-20 [K16498]
Pcdh11x (119805174): protocadherin-11 X-linked isoform X1 [K16498]
Pcdh7 (119805488): protocadherin-7 [K16498]
Pcdh1 (119814177): protocadherin-1 isoform X1 [K16498]
Pcdh8 (119800412): protocadherin 12/17/18, delta 2 [K16499]
Pcdh17 (119800428): protocadherin 12/17/18, delta 2 [K16499]
Pcdh19 (119805196): protocadherin 12/17/18, delta 2 [K16499, K28837]
Pcdh12 (119814465): protocadherin 12/17/18, delta 2 [K16499]
Pcdh18 (119826305): protocadherin 12/17/18, delta 2 [K16499]
Pcdh10 (119826608): protocadherin 12/17/18, delta 2 [K16499]
Pcdh15 (119822388): protocadherin-15 [K16500]
Fat3 (119810260): protocadherin Fat 1/3 [K16506]
Fat1 (119811661): protocadherin Fat 1/3 [K16506]
Fat2 (119813444): protocadherin Fat 1/3 [K16506]
Dchs1 (119817661): protocadherin-16/23 [K16507]
Dchs2 (119826563): protocadherin-16/23 [K16507]
Fat4 (119826626): protocadherin Fat 4 [K16669]
Ajuba (119800243): LIM domain-containing protein ajuba [K16682]
Limd1 (119809118): LIM domain-containing protein 1 [K16682]
Wtip (119820893): Wilms tumor protein 1-interacting protein [K16682]
Nf2 (119806903): merlin isoform X1 [K16684]
Wwc1 (119812390): protein KIBRA [K16685]
Sav1 (119819101): scaffold protein salvador [K16686]
Yap1 (119808932): transcriptional coactivator YAP1 [K16687]
Wwtr1 (119826775): WW domain-containing transcription regulator protein 1 [K16820]
Actr2 (119800989): actin-related protein 2 [K17260]
Rock2 (119807701): rho-associated protein kinase 2 isoform X1 [K17388; EC 2.7.11.39]
Actr3b (119807836): actin-related protein 3B [K18584]
Actr3 (119827552): actin-related protein 3 [K18584]
Shoc2 (119827538): leucine-rich repeat protein SHOC2 [K19613]
Ankrd6 (119826187): ankyrin repeat domain-containing protein 6 [K21435]
Ush1c (119802809): harmonin [K21877]
Ush1g (119813659): Usher syndrome type-1G protein [K21878]
Tmc3 (119802576): transmembrane channel-like protein [K21988]
Tmc6 (119812091): transmembrane channel-like protein [K21988]
Tmc8 (119812092): transmembrane channel-like protein [K21988]
Tmc2 (119815684): transmembrane channel-like protein [K21988]
Tmc1 (119821499): transmembrane channel-like protein [K21988]
Tmc4 (119821538): transmembrane channel-like protein [K21988]
Tmc7 (119825265): transmembrane channel-like protein [K21988]
Tmc5 (119826165): transmembrane channel-like protein [K21988]
119814308: cadherin 26 [K22658]
Lima1 (119823145): LIM domain and actin-binding protein 1 [K23026]
Evl (119818871): Ena/VASP-like protein [K23487]
Ctnnd2 (119809846): catenin delta-2 [K23491]
Cib2 (119810616): calcium and integrin-binding protein 2 [K23837]
Lhfpl3 (119804043): LHFPL tetraspan subfamily member protein [K23893]
Lhfpl1 (119805428): LHFPL tetraspan subfamily member protein [K23893]
Lhfpl4 (119807576): LHFPL tetraspan subfamily member protein [K23893]
Lhfpl2 (119809616): LHFPL tetraspan subfamily member protein [K23893]
Lhfpl5 (119823938): LHFPL tetraspan subfamily member protein [K23893]
Lhfpl6 (119826461): LHFPL tetraspan subfamily member protein [K23893]
Tmie (119810857): transmembrane inner ear expressed protein [K23907]
Pkp3 (119811796): plakophilin 3 [K28841]

Name of this pathway: Cadherin signaling - Arvicola amphibius (Eurasian water vole)
KEGG pathway aamp04519
